Nonribosomal peptide structures - Enterococcus casseliflavus
KEGG pathway ecas01054
Organism: Enterococcus casseliflavus (Prokaryotes > Bacteria > Bacilli > Enterococcus)
Derived from the reference map by orthology, which does not show that the pathway is active here.
Class: Metabolism > Metabolism of terpenoids and polyketides

Genes:
ECBG_00821: aspartate racemase [K01779; EC 5.1.1.13]
